Glutathione metabolism in Platysternon megacephalum

Class: Sulfur metabolism. Proteins placed by automatic annotation (unreviewed entries).

Member: gamma-glutamyltransferase (EC 2.3.2.2); glutathione gamma-glutamate hydrolase (EC 3.4.19.13). Genes: DR999_PMT16697 (A0A4D9DXU3)
  an N-terminal (5-L-glutamyl)-[peptide] + an alpha-amino acid = 5-L-glutamyl amino acid + an N-terminal L-alpha-aminoacyl-[peptide] [RHEA:23904]
  an S-substituted glutathione + H2O = an S-substituted L-cysteinylglycine + L-glutamate [RHEA:59468]
  glutathione + H2O = L-cysteinylglycine + L-glutamate [RHEA:28807]
Member: glutathione gamma-glutamate hydrolase (EC 3.4.19.13); gamma-glutamyltransferase (EC 2.3.2.2). Genes: DR999_PMT11333 (A0A4D9EC42)
  an S-substituted glutathione + H2O = an S-substituted L-cysteinylglycine + L-glutamate [RHEA:59468]
  glutathione + H2O = L-cysteinylglycine + L-glutamate [RHEA:28807]
  an N-terminal (5-L-glutamyl)-[peptide] + an alpha-amino acid = 5-L-glutamyl amino acid + an N-terminal L-alpha-aminoacyl-[peptide] [RHEA:23904]
Other members. Genes: DR999_PMT16703 (A0A4D9E1N7)
